Triacylglycerol biosynthesis in Polaromonas naphthalenivorans CJ2

Class: Glycerolipid metabolism. Proteins placed by automatic annotation (unreviewed entries).

Member: diacylglycerol O-acyltransferase (EC 2.3.1.20). Genes: Pnap_3510 (A1VT29)
  an acyl-CoA + a 1,2-diacyl-sn-glycerol = a triacyl-sn-glycerol + CoA [RHEA:10868]
